Chlorocyclohexane and chlorobenzene degradation - Polynucleobacter paludilacus
KEGG pathway ppal00361
Organism: Polynucleobacter paludilacus (Prokaryotes > Bacteria > Betaproteobacteria > Polynucleobacter)
Derived from the reference map by orthology, which does not show that the pathway is active here.
Class: Metabolism > Xenobiotics biodegradation and metabolism

Reactions:
* 2,5-Dichloro-carboxymethylenebut-2-en-4-olide => 2,5-Dichloro-4-oxohex-2-enedioate. 2,5-Dichloro-carboxymethylenebut-2-en-4-olide + H2O <=> 2,5-Dichloro-4-oxohex-2-enedioate (R06835, EC 3.1.1.45). Catalysed by carboxymethylenebutenolidase: AOC06_07050, AOC06_03640.
* Chloroacetic acid => Glycolate. Chloroacetic acid + H2O <=> Glycolate + Hydrochloric acid (R05287, EC 3.8.1.2). Catalysed by 2-haloacid dehalogenase: AOC06_06840, AOC06_02035.
* cis-2-Chloro-4-carboxymethylenebut-2-en-1,4-olide => 2-Chloromaleylacetate. cis-2-Chloro-4-carboxymethylenebut-2-en-1,4-olide + H2O <=> 2-Chloromaleylacetate (R05511, EC 3.1.1.45). Catalysed by carboxymethylenebutenolidase: AOC06_07050, AOC06_03640.
* trans-4-Carboxymethylenebut-2-en-4-olide => 2-Maleylacetate. trans-4-Carboxymethylenebut-2-en-4-olide + H2O <=> 2-Maleylacetate (R06838, EC 3.1.1.45). Catalysed by carboxymethylenebutenolidase: AOC06_07050, AOC06_03640.
* cis-4-Carboxymethylenebut-2-en-4-olide => 2-Maleylacetate. cis-4-Carboxymethylenebut-2-en-4-olide + H2O <=> 2-Maleylacetate (R03893, EC 3.1.1.45). Catalysed by carboxymethylenebutenolidase: AOC06_07050, AOC06_03640.
* Protoanemonin => cis-Acetylacrylate. Protoanemonin + H2O <=> cis-Acetylacrylate (R05510, EC 3.1.1.45). Catalysed by carboxymethylenebutenolidase: AOC06_07050, AOC06_03640.
* 2,3,5-Trichlorodienelactone => 2,3,5-Trichloromaleylacetate. 2,3,5-Trichlorodienelactone + H2O <=> 2,3,5-Trichloromaleylacetate (R09136, EC 3.1.1.45). Catalysed by carboxymethylenebutenolidase: AOC06_07050, AOC06_03640.
